GDP-alpha-D-mannose biosynthesis in Lentithecium fluviatile CBS 122367

Class: Nucleotide-sugar biosynthesis. Proteins placed by automatic annotation (unreviewed entries).

Sub-pathway: alpha-D-mannose 1-phosphate from D-fructose 6-phosphate
Step 1 of 2: mannose-6-phosphate isomerase (EC 5.3.1.8). Genes: K458DRAFT_413554 (A0A6G1JGB4), K458DRAFT_439956 (A0A6G1JH16)
  D-mannose 6-phosphate = D-fructose 6-phosphate [RHEA:12356]
Step 2 of 2: phosphomannomutase (EC 5.4.2.8). Genes: K458DRAFT_301429 (A0A6G1J407)
  alpha-D-mannose 1-phosphate = D-mannose 6-phosphate [RHEA:11140]

Sub-pathway: GDP-alpha-D-mannose from alpha-D-mannose 1-phosphate (GTP route)
Step 1 of 1: mannose-1-phosphate guanylyltransferase (EC 2.7.7.13). Genes: K458DRAFT_439313 (A0A6G1JJE9)
  alpha-D-mannose 1-phosphate + GTP + H(+) = GDP-alpha-D-mannose + diphosphate [RHEA:15229]
